One subsystem of Gut microbiome atlas model msp_0666, a genome-scale metabolic model of unclassified Coriobacteriia (metagenomic species pangenome msp_0666): 4 reactions.
The model file names no subsystems; reactions are grouped by the subsystem or pathway that their identifiers have in BiGG, VMH, KEGG or MetaCyc, so a group may be only a fragment of its pathway.

1. Phosphoenolpyruvate 2,3-phosphonomutase, EC 5.4.2.9
   Phosphoenolpyruvate -> H+ + 3-Phosphonopyruvate  (cytosol)

2. CTP:choline-phosphate cytidylyltransferase, EC 2.7.7.15
   CTP + H+ + 2-Trimethylaminoethylphosphonate <-> PPi + CMP-2-trimethylaminoethylphosphonate  (cytosol)

3. (2-Aminoethyl)phosphonate:pyruvate aminotransferase, EC 2.6.1.37
   Pyruvate + Ciliatine <-> L-Alanine + Phosphonoacetaldehyde  (cytosol)

4. acetyl-CoA:demethylphosphinothricin N-acetyltransferase, EC 2.3.1.-, 2.3.1.183
   Acetyl-CoA + Demethylphosphinothricin <-> CoA + N-Adpt  (cytosol)

Subsystem: Phosphonate and phosphinate metabolism